MapMan bin: Coenzyme metabolism > prenylquinone biosynthesis > solanesyl diphosphate synthase activities > trans-long-chain prenyl diphosphate synthase (PPPS)
Species: Tarenaya hassleriana
Database: MapMan bin assignment (PLAZA 5.0)
Identifier: 7.8.2.2
Parent bin: Coenzyme metabolism > prenylquinone biosynthesis > solanesyl diphosphate synthase activities

Genes assigned to this bin (4):
- THA.LOC104820663
- THA.LOC104814312
- THA.LOC104820662
- THA.LOC104820661
